Organism: Tarenaya hassleriana
Source: SpiderflowerCyc enzyme list, placed on PMN pathways by enzyme name (computationally predicted pathway/genome database)

Reaction steps:
1. adenosine + ATP => H+ + AMP + ADP (EC 2.7.1.20)
   enzyme: adenosine kinase, encoded by LOC104816341, LOC104823799, LOC104826908

Genes (3): LOC104816341, LOC104823799, LOC104826908

Pathway name: adenine and adenosine salvage VI

Identifier: PWY-6619
Pathway class: Adenine and Adenosine Salvage
Evidence in the reference record: computational

Summary (from the reference record of this pathway):
Adenosine nucleotides can be synthesized de novo. In that route AMP (AMP) is synthesized via inosine-5'-phosphate (IMP) and adenylo-succinate, which is converted to AMP by the action of adenylosuccinate lyase (see adenosine nucleotides de novo biosynthesis). Note that the free base adenine or the ribonucleoside adenosine are not produced via the de novo pathway. Many organisms can also recycle adenosine nucleotides by a combination of degradation and salvage pathways. The degradation pathways are responsible for the conversion of the nucleotides to the nucleoside (adenosine) and free base form (adenine), and further degradation to compounds that can be catabolized to basic building blocks (for example, see adenosine nucleotides degradation II). However, both adenosine and adenine can be salvaged by certain enzymes, and be converted back to nucleotide form. The enzyme adenosine kinase (EC 2.7.1.20) can phosphorylate adenosine directly to the mono-nucleotide AMP. The enzyme has been described in bacteria, yeast, plants and animals [PMID 5092557, 8577746, 11115893, 16511094, 17869216, 19329636]. Other routes from adenosine to AMP involve two steps, and are described in adenine and adenosine salvage I and adenine and adenosine salvage II. Either of these routes enables the organism to salvage the degradation products of adenosine nucleotides, and recycle them back to nucleotide form.
